One subsystem of EMBL GEMs Methylophilus rhizosphaerae CBMB127, a genome-scale metabolic model of Methylophilus rhizosphaerae CBMB127: 12 reactions and 21 genes.
The model file names no subsystems; reactions are grouped by the subsystem or pathway that their identifiers have in BiGG, VMH, KEGG or MetaCyc, so a group may be only a fragment of its pathway.

1. Cytochrome oxidase bd (ubiquinol-8: 2 protons) (periplasm)
   2 H+ [cytosol] + 0.5 O2 [cytosol] + Ubiquinol-8 [cytosol] -> H2O [cytosol] + Ubiquinone-8 [cytosol] + 2 H+ [periplasm]
   Genes: WP_091470976.1 and WP_091470978.1

2. Glucose dehydrogenase (ubiquinone-8 as acceptor) (periplasm)
   Ubiquinone-8 [cytosol] + D-Glucose [periplasm] + H2O [periplasm] -> Ubiquinol-8 [cytosol] + D-Gluconate [periplasm] + H+ [periplasm]
   Genes: WP_091471382.1

3. D-lactate dehydrogenase
   D-Lactate + Ubiquinone-8 -> Pyruvate + Ubiquinol-8  (cytosol)

4. L-Lactate dehydrogenase (ubiquinone), EC 1.1.2.3
   L-Lactate + Ubiquinone-8 -> Pyruvate + Ubiquinol-8  (cytosol)
   Genes: WP_091471923.1

5. L-Lactate dehydrogenase (menaquinone), EC 1.1.2.3
   L-Lactate + Menaquinone 8 -> Menaquinol 8 + Pyruvate  (cytosol)
   Genes: WP_091471923.1

6. NADH dehydrogenase (menaquinone-8 & 0 protons)
   H+ + Menaquinone 8 + NADH -> Menaquinol 8 + NAD+  (cytosol)
   Genes: WP_091471090.1

7. NADH dehydrogenase (ubiquinone-8 )
   H+ + NADH + Ubiquinone-8 -> NAD+ + Ubiquinol-8  (cytosol)
   Genes: WP_091471638.1

8. NADPH Quinone Reductase (Menaquinone-8)
   H+ + Menaquinone 8 + NADPH -> Menaquinol 8 + NADP+  (cytosol)
   Genes: WP_091471090.1

9. Nitrite Reductase (NADH), EC 1.7.1.4
   5 H+ + 3 NADH + Nitrite -> 2 H2O + 3 NAD+ + Ammonium  (cytosol)
   Genes: (WP_091471308.1 and WP_091471311.1) or (WP_091471313.1 and WP_091471314.1)

10. Thioredoxin reductase (NADPH), EC 1.8.1.9
   H+ + NADPH + Oxidized thioredoxin -> NADP+ + Reduced thioredoxin  (cytosol)
   Genes: WP_091471108.1 or WP_091471181.1 or WP_091471498.1 or (WP_019883507.1 and WP_091471181.1) or (WP_091471108.1 and WP_091471181.1)

11. CYO1b
   0.5 O2 + 2 Ferrocytochrome c C42H53FeN8O6S2 -> H2O + 2 Ferricytochrome c  (cytosol)
   Genes: WP_091471797.1 and WP_091471798.1 and WP_091471799.1 and WP_091471800.1

12. CYO1 KT
   2 H+ [cytosol] + Ubiquinol-8 [cytosol] + 2 Ferricytochrome c [cytosol] -> Ubiquinone-8 [cytosol] + 2 H+ [periplasm] + 2 Ferrocytochrome c C42H53FeN8O6S2 [cytosol]
   Genes: WP_091471949.1 and WP_091471950.1 and WP_091472345.1

Subsystem: Oxidative Phosphorylation